TCA cycle in Thalassobacillus devorans MSP14
Subsystem of EMBL GEMs Thalassobacillus devorans MSP14, a genome-scale metabolic model of Thalassobacillus devorans MSP14. It holds 3 reactions and 2 genes.
The model file names no subsystems; reactions are grouped by the subsystem or pathway that their identifiers have in BiGG, VMH, KEGG or MetaCyc, so a group may be only a fragment of its pathway.

reaction | equation | compartment | EC | gene rule | PMID
PC: Pyruvate carboxylase | ATP + Bicarbonate + Pyruvate -> ADP + H+ + Oxaloacetate + Phosphate | cytosol | 6.4.1.1 | WP_028782645.1 | -
PDHcr: Pyruvate dehydrogenase (dihydrolipoamide dehydrogenase) reversible | Nicotinamide adenine dinucleotide + Dihydrolipoamide -> H+ + Nicotinamide adenine dinucleotide - reduced + Lipoamide | cytosol | 1.8.1.4 | WP_028782623.1 | -
AKGDa: Oxoglutarate dehydrogenase (lipoamide) | 2-Oxoglutarate + H+ + Lipoamide <-> CO2 + S Succinyldihydrolipoamide | cytosol | 1.2.4.2 | - | -

Genes: WP_028782645.1, WP_028782623.1